Sobic.002G071600 targets (part 1 of 3)
Sorghum bicolor, PlantRegMap

Method: promoter scan with the factor's binding motif, no further support

Genes with the motif in their promoter (4295):
Sobic.001G000100, Sobic.001G001132, Sobic.001G002050, Sobic.001G002650, Sobic.001G002900, Sobic.001G003900, Sobic.001G005900, Sobic.001G006900, Sobic.001G007500, Sobic.001G010400, Sobic.001G011300, Sobic.001G011400, Sobic.001G011800, Sobic.001G013500, Sobic.001G013600, Sobic.001G015000, Sobic.001G015700, Sobic.001G015800, Sobic.001G016000, Sobic.001G016200, Sobic.001G016201, Sobic.001G016300, Sobic.001G016350, Sobic.001G018000, Sobic.001G018700,
Sobic.001G019200, Sobic.001G020350, Sobic.001G020600, Sobic.001G020900, Sobic.001G021000, Sobic.001G021300, Sobic.001G021400, Sobic.001G021700, Sobic.001G021900, Sobic.001G022100, Sobic.001G022300, Sobic.001G022500, Sobic.001G022600, Sobic.001G024700, Sobic.001G025101, Sobic.001G025800, Sobic.001G026100, Sobic.001G026900, Sobic.001G027000, Sobic.001G029000, Sobic.001G030200, Sobic.001G030300, Sobic.001G031000, Sobic.001G032300, Sobic.001G032400,
Sobic.001G033900, Sobic.001G034000, Sobic.001G034050, Sobic.001G034200, Sobic.001G035100, Sobic.001G037400, Sobic.001G037700, Sobic.001G039300, Sobic.001G039400, Sobic.001G039750, Sobic.001G040600, Sobic.001G040900, Sobic.001G041600, Sobic.001G041800, Sobic.001G042000, Sobic.001G043500, Sobic.001G044400, Sobic.001G044700, Sobic.001G045500, Sobic.001G045700, Sobic.001G047100, Sobic.001G048400, Sobic.001G048766, Sobic.001G049800, Sobic.001G049900,
Sobic.001G052100, Sobic.001G052800, Sobic.001G053100, Sobic.001G059900, Sobic.001G060200, Sobic.001G060600, Sobic.001G060732, Sobic.001G060800, Sobic.001G061101, Sobic.001G061900, Sobic.001G062900, Sobic.001G063300, Sobic.001G064200, Sobic.001G064800, Sobic.001G066000, Sobic.001G067000, Sobic.001G068066, Sobic.001G069300, Sobic.001G070200, Sobic.001G070401, Sobic.001G071300, Sobic.001G072500, Sobic.001G073000, Sobic.001G074400, Sobic.001G074800,
Sobic.001G075000, Sobic.001G077200, Sobic.001G077300, Sobic.001G077600, Sobic.001G079300, Sobic.001G080100, Sobic.001G081000, Sobic.001G083701, Sobic.001G087201, Sobic.001G087400, Sobic.001G088300, Sobic.001G088600, Sobic.001G089850, Sobic.001G090300, Sobic.001G090400, Sobic.001G090700, Sobic.001G091400, Sobic.001G091600, Sobic.001G092700, Sobic.001G093100, Sobic.001G093666, Sobic.001G094600, Sobic.001G096200, Sobic.001G097300, Sobic.001G097600,
Sobic.001G098400, Sobic.001G100200, Sobic.001G100501, Sobic.001G101000, Sobic.001G102100, Sobic.001G102700, Sobic.001G102800, Sobic.001G102901, Sobic.001G103000, Sobic.001G105700, Sobic.001G106300, Sobic.001G108800, Sobic.001G109000, Sobic.001G110701, Sobic.001G111650, Sobic.001G111900, Sobic.001G112350, Sobic.001G113200, Sobic.001G113400, Sobic.001G114300, Sobic.001G114400, Sobic.001G114800, Sobic.001G115100, Sobic.001G115400, Sobic.001G115900,
Sobic.001G117400, Sobic.001G117600, Sobic.001G117800, Sobic.001G117900, Sobic.001G118000, Sobic.001G118400, Sobic.001G118700, Sobic.001G120100, Sobic.001G120200, Sobic.001G120700, Sobic.001G121200, Sobic.001G122500, Sobic.001G125300, Sobic.001G125500, Sobic.001G126100, Sobic.001G126200, Sobic.001G127100, Sobic.001G128100, Sobic.001G128800, Sobic.001G128900, Sobic.001G129150, Sobic.001G129700, Sobic.001G130000, Sobic.001G130700, Sobic.001G131200,
Sobic.001G132600, Sobic.001G133900, Sobic.001G134000, Sobic.001G134700, Sobic.001G135100, Sobic.001G135400, Sobic.001G135900, Sobic.001G136000, Sobic.001G136150, Sobic.001G137100, Sobic.001G137300, Sobic.001G137400, Sobic.001G138200, Sobic.001G138400, Sobic.001G139001, Sobic.001G139500, Sobic.001G140700, Sobic.001G140950, Sobic.001G141700, Sobic.001G142400, Sobic.001G142600, Sobic.001G143100, Sobic.001G143600, Sobic.001G143800, Sobic.001G145100,
Sobic.001G146301, Sobic.001G146700, Sobic.001G147400, Sobic.001G148200, Sobic.001G149000, Sobic.001G149100, Sobic.001G149800, Sobic.001G149901, Sobic.001G150066, Sobic.001G151500, Sobic.001G152400, Sobic.001G152600, Sobic.001G153000, Sobic.001G153900, Sobic.001G154000, Sobic.001G154300, Sobic.001G155700, Sobic.001G156300, Sobic.001G157300, Sobic.001G158100, Sobic.001G158200, Sobic.001G158600, Sobic.001G158700, Sobic.001G159100, Sobic.001G161500,
Sobic.001G163300, Sobic.001G165801, Sobic.001G166300, Sobic.001G167000, Sobic.001G167300, Sobic.001G167800, Sobic.001G168000, Sobic.001G168700, Sobic.001G169700, Sobic.001G171500, Sobic.001G172200, Sobic.001G172900, Sobic.001G173600, Sobic.001G173900, Sobic.001G174300, Sobic.001G174500, Sobic.001G175200, Sobic.001G175600, Sobic.001G176000, Sobic.001G176200, Sobic.001G177600, Sobic.001G177700, Sobic.001G178100, Sobic.001G178200, Sobic.001G178900,
Sobic.001G179400, Sobic.001G179560, Sobic.001G179620, Sobic.001G180700, Sobic.001G181000, Sobic.001G181800, Sobic.001G182000, Sobic.001G182800, Sobic.001G182850, Sobic.001G183100, Sobic.001G183666, Sobic.001G183900, Sobic.001G185000, Sobic.001G185900, Sobic.001G186300, Sobic.001G186850, Sobic.001G186925, Sobic.001G187100, Sobic.001G188000, Sobic.001G188500, Sobic.001G188800, Sobic.001G190100, Sobic.001G191000, Sobic.001G191100, Sobic.001G191400,
Sobic.001G191700, Sobic.001G193600, Sobic.001G193700, Sobic.001G193800, Sobic.001G195932, Sobic.001G198400, Sobic.001G199900, Sobic.001G202900, Sobic.001G203400, Sobic.001G203600, Sobic.001G204700, Sobic.001G206000, Sobic.001G206200, Sobic.001G206300, Sobic.001G207000, Sobic.001G207200, Sobic.001G208200, Sobic.001G208300, Sobic.001G211400, Sobic.001G211700, Sobic.001G211750, Sobic.001G212200, Sobic.001G213000, Sobic.001G213100, Sobic.001G213150,
Sobic.001G213300, Sobic.001G215100, Sobic.001G215201, Sobic.001G215700, Sobic.001G219400, Sobic.001G221400, Sobic.001G221700, Sobic.001G222000, Sobic.001G222100, Sobic.001G222150, Sobic.001G222800, Sobic.001G223300, Sobic.001G223400, Sobic.001G224000, Sobic.001G224900, Sobic.001G226900, Sobic.001G227000, Sobic.001G227200, Sobic.001G228000, Sobic.001G228300, Sobic.001G228900, Sobic.001G230801, Sobic.001G230900, Sobic.001G234100, Sobic.001G234300,
Sobic.001G234800, Sobic.001G235000, Sobic.001G235400, Sobic.001G237800, Sobic.001G237900, Sobic.001G238600, Sobic.001G240850, Sobic.001G241150, Sobic.001G241300, Sobic.001G242350, Sobic.001G243666, Sobic.001G243800, Sobic.001G243901, Sobic.001G244300, Sobic.001G244700, Sobic.001G245900, Sobic.001G246001, Sobic.001G246800, Sobic.001G246900, Sobic.001G247300, Sobic.001G247500, Sobic.001G249233, Sobic.001G251750, Sobic.001G254200, Sobic.001G255450,
Sobic.001G255866, Sobic.001G256400, Sobic.001G257650, Sobic.001G260701, Sobic.001G261424, Sobic.001G261521, Sobic.001G261569, Sobic.001G261597, Sobic.001G262000, Sobic.001G262200, Sobic.001G262500, Sobic.001G262900, Sobic.001G264901, Sobic.001G265200, Sobic.001G265400, Sobic.001G266400, Sobic.001G267400, Sobic.001G267701, Sobic.001G269100, Sobic.001G269650, Sobic.001G271500, Sobic.001G272100, Sobic.001G272532, Sobic.001G272600, Sobic.001G274700,
Sobic.001G276900, Sobic.001G277400, Sobic.001G279300, Sobic.001G281100, Sobic.001G281300, Sobic.001G282900, Sobic.001G283100, Sobic.001G283800, Sobic.001G284400, Sobic.001G284500, Sobic.001G284700, Sobic.001G285000, Sobic.001G286050, Sobic.001G286700, Sobic.001G286900, Sobic.001G287201, Sobic.001G287700, Sobic.001G290300, Sobic.001G291100, Sobic.001G293500, Sobic.001G293900, Sobic.001G294500, Sobic.001G296800, Sobic.001G297300, Sobic.001G297966,
Sobic.001G298032, Sobic.001G298900, Sobic.001G300066, Sobic.001G300800, Sobic.001G300900, Sobic.001G301600, Sobic.001G301700, Sobic.001G304900, Sobic.001G305400, Sobic.001G306200, Sobic.001G306700, Sobic.001G307900, Sobic.001G309400, Sobic.001G310000, Sobic.001G311601, Sobic.001G311900, Sobic.001G312350, Sobic.001G312400, Sobic.001G313000, Sobic.001G314300, Sobic.001G314350, Sobic.001G315100, Sobic.001G316100, Sobic.001G316300, Sobic.001G316700,
Sobic.001G317300, Sobic.001G318432, Sobic.001G318800, Sobic.001G319700, Sobic.001G320800, Sobic.001G322500, Sobic.001G322832, Sobic.001G323101, Sobic.001G323801, Sobic.001G323900, Sobic.001G324000, Sobic.001G324500, Sobic.001G325700, Sobic.001G325850, Sobic.001G326000, Sobic.001G326500, Sobic.001G326600, Sobic.001G326800, Sobic.001G327000, Sobic.001G329100, Sobic.001G329800, Sobic.001G330000, Sobic.001G330200, Sobic.001G330300, Sobic.001G330700,
Sobic.001G331401, Sobic.001G331500, Sobic.001G331800, Sobic.001G333200, Sobic.001G334001, Sobic.001G334100, Sobic.001G335201, Sobic.001G335400, Sobic.001G336400, Sobic.001G337100, Sobic.001G337200, Sobic.001G337701, Sobic.001G337800, Sobic.001G339600, Sobic.001G339801, Sobic.001G340100, Sobic.001G341300, Sobic.001G341600, Sobic.001G342101, Sobic.001G342200, Sobic.001G342700, Sobic.001G344450, Sobic.001G344700, Sobic.001G347100, Sobic.001G347400,
Sobic.001G350100, Sobic.001G351300, Sobic.001G353400, Sobic.001G353900, Sobic.001G354000, Sobic.001G356300, Sobic.001G356800, Sobic.001G357800, Sobic.001G360600, Sobic.001G361700, Sobic.001G361750, Sobic.001G363000, Sobic.001G364700, Sobic.001G365332, Sobic.001G365700, Sobic.001G366300, Sobic.001G366500, Sobic.001G366900, Sobic.001G369300, Sobic.001G370100, Sobic.001G371400, Sobic.001G371800, Sobic.001G373500, Sobic.001G375800, Sobic.001G376200,
Sobic.001G376501, Sobic.001G377100, Sobic.001G377300, Sobic.001G377400, Sobic.001G377700, Sobic.001G378600, Sobic.001G380700, Sobic.001G383100, Sobic.001G385066, Sobic.001G386100, Sobic.001G386300, Sobic.001G387500, Sobic.001G388700, Sobic.001G388900, Sobic.001G389400, Sobic.001G390900, Sobic.001G393000, Sobic.001G393900, Sobic.001G394700, Sobic.001G395800, Sobic.001G396050, Sobic.001G398200, Sobic.001G398300, Sobic.001G400000, Sobic.001G400500,
Sobic.001G400601, Sobic.001G401500, Sobic.001G403800, Sobic.001G407100, Sobic.001G408200, Sobic.001G408700, Sobic.001G408900, Sobic.001G409800, Sobic.001G409850, Sobic.001G409900, Sobic.001G410800, Sobic.001G410900, Sobic.001G412001, Sobic.001G412700, Sobic.001G413800, Sobic.001G413850, Sobic.001G415100, Sobic.001G416900, Sobic.001G417200, Sobic.001G417500, Sobic.001G417600, Sobic.001G419900, Sobic.001G420700, Sobic.001G421000, Sobic.001G422001,
Sobic.001G422200, Sobic.001G424400, Sobic.001G426300, Sobic.001G426701, Sobic.001G428600, Sobic.001G432800, Sobic.001G433200, Sobic.001G435201, Sobic.001G437400, Sobic.001G438300, Sobic.001G438800, Sobic.001G439100, Sobic.001G441300, Sobic.001G442700, Sobic.001G443500, Sobic.001G444200, Sobic.001G444600, Sobic.001G444800, Sobic.001G445300, Sobic.001G447300, Sobic.001G448700, Sobic.001G449400, Sobic.001G450700, Sobic.001G451100, Sobic.001G453000,
Sobic.001G453100, Sobic.001G453400, Sobic.001G454401, Sobic.001G455433, Sobic.001G456200, Sobic.001G456300, Sobic.001G456650, Sobic.001G457700, Sobic.001G457933, Sobic.001G458300, Sobic.001G460500, Sobic.001G461000, Sobic.001G461400, Sobic.001G462401, Sobic.001G463500, Sobic.001G465500, Sobic.001G465900, Sobic.001G466000, Sobic.001G466500, Sobic.001G467300, Sobic.001G468400, Sobic.001G468700, Sobic.001G469966, Sobic.001G470900, Sobic.001G471400,
Sobic.001G472200, Sobic.001G472301, Sobic.001G472400, Sobic.001G472800, Sobic.001G474001, Sobic.001G474600, Sobic.001G475200, Sobic.001G475701, Sobic.001G477650, Sobic.001G478800, Sobic.001G479000, Sobic.001G481300, Sobic.001G482500, Sobic.001G482600, Sobic.001G485500, Sobic.001G487600, Sobic.001G488700, Sobic.001G489075, Sobic.001G490100, Sobic.001G491200, Sobic.001G493100, Sobic.001G493300, Sobic.001G493400, Sobic.001G494600, Sobic.001G494650,
Sobic.001G494800, Sobic.001G494900, Sobic.001G495000, Sobic.001G498600, Sobic.001G498900, Sobic.001G499000, Sobic.001G500100, Sobic.001G501000, Sobic.001G501100, Sobic.001G502450, Sobic.001G502500, Sobic.001G504800, Sobic.001G505300, Sobic.001G508000, Sobic.001G508100, Sobic.001G508532, Sobic.001G509100, Sobic.001G509600, Sobic.001G509700, Sobic.001G510700, Sobic.001G511500, Sobic.001G511600, Sobic.001G513000, Sobic.001G513400, Sobic.001G515000,
Sobic.001G515100, Sobic.001G515200, Sobic.001G515900, Sobic.001G517200, Sobic.001G517700, Sobic.001G518200, Sobic.001G518500, Sobic.001G518900, Sobic.001G519700, Sobic.001G520500, Sobic.001G522600, Sobic.001G523000, Sobic.001G523500, Sobic.001G523700, Sobic.001G524000, Sobic.001G525600, Sobic.001G527800, Sobic.001G528200, Sobic.001G529000, Sobic.001G531500, Sobic.001G533800, Sobic.001G535600, Sobic.001G535800, Sobic.001G536100, Sobic.001G536600,
Sobic.001G536700, Sobic.001G537100, Sobic.001G538425, Sobic.001G538600, Sobic.001G540300, Sobic.001G540900, Sobic.001G541000, Sobic.001G541100, Sobic.001G542100, Sobic.001G543400, Sobic.001G544400, Sobic.001G544500, Sobic.002G000200, Sobic.002G001100, Sobic.002G002200, Sobic.002G002600, Sobic.002G003900, Sobic.002G004800, Sobic.002G005000, Sobic.002G005500, Sobic.002G007600, Sobic.002G008100, Sobic.002G009100, Sobic.002G009200, Sobic.002G009401,
Sobic.002G009500, Sobic.002G009800, Sobic.002G009900, Sobic.002G010150, Sobic.002G010200, Sobic.002G010600, Sobic.002G011000, Sobic.002G011800, Sobic.002G013300, Sobic.002G014032, Sobic.002G014100, Sobic.002G014300, Sobic.002G014400, Sobic.002G014900, Sobic.002G015700, Sobic.002G016400, Sobic.002G016500, Sobic.002G016600, Sobic.002G016800, Sobic.002G016900, Sobic.002G017000, Sobic.002G018166, Sobic.002G018600, Sobic.002G018700, Sobic.002G019000,
Sobic.002G019400, Sobic.002G019500, Sobic.002G020200, Sobic.002G020301, Sobic.002G020400, Sobic.002G020700, Sobic.002G020800, Sobic.002G021500, Sobic.002G021600, Sobic.002G021700, Sobic.002G022000, Sobic.002G022100, Sobic.002G023100, Sobic.002G024000, Sobic.002G025000, Sobic.002G025100, Sobic.002G026200, Sobic.002G027700, Sobic.002G028100, Sobic.002G028201, Sobic.002G028300, Sobic.002G029600, Sobic.002G029900, Sobic.002G030200, Sobic.002G030800,
Sobic.002G031900, Sobic.002G033500, Sobic.002G033600, Sobic.002G034100, Sobic.002G034200, Sobic.002G034700, Sobic.002G035700, Sobic.002G035800, Sobic.002G035900, Sobic.002G037200, Sobic.002G037400, Sobic.002G037600, Sobic.002G037800, Sobic.002G038300, Sobic.002G038600, Sobic.002G038733, Sobic.002G039700, Sobic.002G039800, Sobic.002G040550, Sobic.002G040600, Sobic.002G041666, Sobic.002G042100, Sobic.002G042900, Sobic.002G043400, Sobic.002G043700,
Sobic.002G044400, Sobic.002G044900, Sobic.002G045000, Sobic.002G045100, Sobic.002G045300, Sobic.002G046300, Sobic.002G046500, Sobic.002G046600, Sobic.002G047000, Sobic.002G048001, Sobic.002G048100, Sobic.002G049300, Sobic.002G049400, Sobic.002G049700, Sobic.002G051300, Sobic.002G051600, Sobic.002G051900, Sobic.002G052000, Sobic.002G052700, Sobic.002G053200, Sobic.002G053350, Sobic.002G054400, Sobic.002G054901, Sobic.002G055100, Sobic.002G055600,
Sobic.002G056300, Sobic.002G056800, Sobic.002G056900, Sobic.002G058100, Sobic.002G058600, Sobic.002G059100, Sobic.002G059300, Sobic.002G059700, Sobic.002G059866, Sobic.002G059932, Sobic.002G060200, Sobic.002G060700, Sobic.002G061200, Sobic.002G061500, Sobic.002G061600, Sobic.002G061800, Sobic.002G062300, Sobic.002G062600, Sobic.002G063600, Sobic.002G063800, Sobic.002G063900, Sobic.002G064400, Sobic.002G064700, Sobic.002G064800, Sobic.002G065600,
Sobic.002G066400, Sobic.002G066700, Sobic.002G066800, Sobic.002G067800, Sobic.002G068600, Sobic.002G068900, Sobic.002G069050, Sobic.002G069400, Sobic.002G069800, Sobic.002G071100, Sobic.002G071201, Sobic.002G072100, Sobic.002G072500, Sobic.002G073100, Sobic.002G073200, Sobic.002G073700, Sobic.002G073900, Sobic.002G074500, Sobic.002G075000, Sobic.002G075300, Sobic.002G075400, Sobic.002G076400, Sobic.002G076866, Sobic.002G077400, Sobic.002G077600,
Sobic.002G077900, Sobic.002G078000, Sobic.002G078100, Sobic.002G078200, Sobic.002G078600, Sobic.002G078900, Sobic.002G079900, Sobic.002G080100, Sobic.002G081050, Sobic.002G081300, Sobic.002G081850, Sobic.002G082350, Sobic.002G082800, Sobic.002G083600, Sobic.002G084400, Sobic.002G084500, Sobic.002G085800, Sobic.002G088100, Sobic.002G088700, Sobic.002G089300, Sobic.002G091400, Sobic.002G091500, Sobic.002G091600, Sobic.002G092050, Sobic.002G092300,
Sobic.002G092600, Sobic.002G092801, Sobic.002G092901, Sobic.002G093300, Sobic.002G095200, Sobic.002G095300, Sobic.002G095700, Sobic.002G096101, Sobic.002G096600, Sobic.002G098300, Sobic.002G098800, Sobic.002G100600, Sobic.002G100900, Sobic.002G101200, Sobic.002G101500, Sobic.002G101700, Sobic.002G102900, Sobic.002G104050, Sobic.002G104100, Sobic.002G104900, Sobic.002G105350, Sobic.002G105700, Sobic.002G106200, Sobic.002G106600, Sobic.002G106900,
Sobic.002G107532, Sobic.002G108000, Sobic.002G108100, Sobic.002G108500, Sobic.002G108700, Sobic.002G108900, Sobic.002G111900, Sobic.002G112600, Sobic.002G112700, Sobic.002G113300, Sobic.002G113500, Sobic.002G114100, Sobic.002G114150, Sobic.002G114700, Sobic.002G114800, Sobic.002G115000, Sobic.002G115025, Sobic.002G115400, Sobic.002G116100, Sobic.002G121201, Sobic.002G121450, Sobic.002G122800, Sobic.002G124100, Sobic.002G124766, Sobic.002G124900,
Sobic.002G126000, Sobic.002G126800, Sobic.002G127200, Sobic.002G128101, Sobic.002G128700, Sobic.002G128750, Sobic.002G129100, Sobic.002G129800, Sobic.002G130350, Sobic.002G131400, Sobic.002G131900, Sobic.002G132600, Sobic.002G133100, Sobic.002G133300, Sobic.002G133900, Sobic.002G134400, Sobic.002G135800, Sobic.002G136300, Sobic.002G136400, Sobic.002G137000, Sobic.002G139400, Sobic.002G139750, Sobic.002G139800, Sobic.002G141450, Sobic.002G141800,
Sobic.002G142132, Sobic.002G142700, Sobic.002G143100, Sobic.002G143700, Sobic.002G144025, Sobic.002G144600, Sobic.002G144933, Sobic.002G148166, Sobic.002G151400, Sobic.002G152100, Sobic.002G153050, Sobic.002G154100, Sobic.002G154400, Sobic.002G156400, Sobic.002G159100, Sobic.002G160001, Sobic.002G160200, Sobic.002G162300, Sobic.002G162601, Sobic.002G163700, Sobic.002G164800, Sobic.002G165300, Sobic.002G165900, Sobic.002G166150, Sobic.002G166300,
Sobic.002G166600, Sobic.002G166700, Sobic.002G166900, Sobic.002G167400, Sobic.002G168000, Sobic.002G169400, Sobic.002G170740, Sobic.002G170900, Sobic.002G171300, Sobic.002G171400, Sobic.002G172800, Sobic.002G173100, Sobic.002G173600, Sobic.002G174500, Sobic.002G174801, Sobic.002G175300, Sobic.002G175550, Sobic.002G176000, Sobic.002G176100, Sobic.002G176400, Sobic.002G177300, Sobic.002G177400, Sobic.002G178601, Sobic.002G179100, Sobic.002G179400,
Sobic.002G179700, Sobic.002G180000, Sobic.002G181400, Sobic.002G181600, Sobic.002G182850, Sobic.002G183900, Sobic.002G184450, Sobic.002G184700, Sobic.002G185200, Sobic.002G185900, Sobic.002G186100, Sobic.002G187032, Sobic.002G187350, Sobic.002G187600, Sobic.002G187900, Sobic.002G188600, Sobic.002G191500, Sobic.002G191800, Sobic.002G192101, Sobic.002G192200, Sobic.002G193500, Sobic.002G194201, Sobic.002G194300, Sobic.002G194800, Sobic.002G195600,
Sobic.002G196350, Sobic.002G197000, Sobic.002G197800, Sobic.002G197900, Sobic.002G198000, Sobic.002G198200, Sobic.002G198900, Sobic.002G199400, Sobic.002G200600, Sobic.002G200900, Sobic.002G202000, Sobic.002G203600, Sobic.002G203900, Sobic.002G204000, Sobic.002G204100, Sobic.002G205900, Sobic.002G206500, Sobic.002G206900, Sobic.002G207300, Sobic.002G207601, Sobic.002G207700, Sobic.002G208400, Sobic.002G208850, Sobic.002G209200, Sobic.002G210401,
Sobic.002G212100, Sobic.002G212700, Sobic.002G212800, Sobic.002G213100, Sobic.002G213900, Sobic.002G215100, Sobic.002G215800, Sobic.002G216250, Sobic.002G216400, Sobic.002G216650, Sobic.002G217133, Sobic.002G218200, Sobic.002G218500, Sobic.002G219400, Sobic.002G220000, Sobic.002G220100, Sobic.002G220500, Sobic.002G221200, Sobic.002G221900, Sobic.002G222000, Sobic.002G222300, Sobic.002G223100, Sobic.002G224450, Sobic.002G225200, Sobic.002G226600,
Sobic.002G227100, Sobic.002G227500, Sobic.002G228500, Sobic.002G228600, Sobic.002G229400, Sobic.002G229900, Sobic.002G230000, Sobic.002G230301, Sobic.002G232800, Sobic.002G233700, Sobic.002G234100, Sobic.002G234200, Sobic.002G234600, Sobic.002G234700, Sobic.002G237800, Sobic.002G238000, Sobic.002G239900, Sobic.002G243200, Sobic.002G244500, Sobic.002G244700, Sobic.002G245700, Sobic.002G245800, Sobic.002G246800, Sobic.002G246900, Sobic.002G247000,
Sobic.002G249300, Sobic.002G249800, Sobic.002G249900, Sobic.002G251200, Sobic.002G252600, Sobic.002G253100, Sobic.002G253300, Sobic.002G254500, Sobic.002G256800, Sobic.002G257150, Sobic.002G257900, Sobic.002G258200, Sobic.002G258500, Sobic.002G260300, Sobic.002G260400, Sobic.002G261400, Sobic.002G262200, Sobic.002G262250, Sobic.002G262300, Sobic.002G262700, Sobic.002G264500, Sobic.002G265166, Sobic.002G265200, Sobic.002G266400, Sobic.002G267500,
Sobic.002G268300, Sobic.002G270400, Sobic.002G270600, Sobic.002G270700, Sobic.002G271700, Sobic.002G271800, Sobic.002G271900, Sobic.002G272000, Sobic.002G272700, Sobic.002G272800, Sobic.002G273300, Sobic.002G273400, Sobic.002G274000, Sobic.002G274100, Sobic.002G274400, Sobic.002G274900, Sobic.002G275200, Sobic.002G275300, Sobic.002G275600, Sobic.002G276100, Sobic.002G277600, Sobic.002G277800, Sobic.002G278200, Sobic.002G278600, Sobic.002G278800,
Sobic.002G279000, Sobic.002G279200, Sobic.002G279500, Sobic.002G279700, Sobic.002G279800, Sobic.002G280400, Sobic.002G280600, Sobic.002G280700, Sobic.002G281700, Sobic.002G281850, Sobic.002G281900, Sobic.002G283400, Sobic.002G283600, Sobic.002G283900, Sobic.002G285001, Sobic.002G285300, Sobic.002G286100, Sobic.002G286200, Sobic.002G286632, Sobic.002G290300, Sobic.002G292000, Sobic.002G292900, Sobic.002G293200, Sobic.002G293600, Sobic.002G295700,
Sobic.002G296900, Sobic.002G299000, Sobic.002G299300, Sobic.002G299900, Sobic.002G300400, Sobic.002G300500, Sobic.002G300900, Sobic.002G301700, Sobic.002G302200, Sobic.002G303200, Sobic.002G303800, Sobic.002G304100, Sobic.002G304200, Sobic.002G304801, Sobic.002G305300, Sobic.002G305400, Sobic.002G305900, Sobic.002G306300, Sobic.002G308600, Sobic.002G309100, Sobic.002G310000, Sobic.002G310900, Sobic.002G312200, Sobic.002G314300, Sobic.002G314900,
Sobic.002G315500, Sobic.002G317100, Sobic.002G317400, Sobic.002G318100, Sobic.002G318400, Sobic.002G318900, Sobic.002G319766, Sobic.002G319832, Sobic.002G321600, Sobic.002G322100, Sobic.002G322101, Sobic.002G322900, Sobic.002G323400, Sobic.002G323800, Sobic.002G325500, Sobic.002G325700, Sobic.002G326200, Sobic.002G327201, Sobic.002G328250, Sobic.002G328600, Sobic.002G329700, Sobic.002G330500, Sobic.002G331900, Sobic.002G332000, Sobic.002G332750,
Sobic.002G333001, Sobic.002G333200, Sobic.002G334200, Sobic.002G334600, Sobic.002G335400, Sobic.002G337600, Sobic.002G338400, Sobic.002G338450, Sobic.002G339000, Sobic.002G340350, Sobic.002G341400, Sobic.002G341700, Sobic.002G342300, Sobic.002G342600, Sobic.002G343200, Sobic.002G343300, Sobic.002G343600, Sobic.002G343901, Sobic.002G344400, Sobic.002G346800, Sobic.002G347800, Sobic.002G348200, Sobic.002G349000, Sobic.002G349900, Sobic.002G351000,
Sobic.002G351200, Sobic.002G352700, Sobic.002G353450, Sobic.002G355100, Sobic.002G356700, Sobic.002G356800, Sobic.002G357300, Sobic.002G357500, Sobic.002G357700, Sobic.002G358400, Sobic.002G358500, Sobic.002G358900, Sobic.002G359800, Sobic.002G360600, Sobic.002G360801, Sobic.002G361900, Sobic.002G362900, Sobic.002G363500, Sobic.002G363800, Sobic.002G363901, Sobic.002G364600, Sobic.002G367000, Sobic.002G367200, Sobic.002G367300, Sobic.002G367500,
Sobic.002G367850, Sobic.002G368500, Sobic.002G368901, Sobic.002G369400, Sobic.002G369701, Sobic.002G370100, Sobic.002G370300, Sobic.002G370500, Sobic.002G372300, Sobic.002G373400, Sobic.002G373950, Sobic.002G374700, Sobic.002G375000, Sobic.002G375600, Sobic.002G381700, Sobic.002G381750, Sobic.002G381900, Sobic.002G382400, Sobic.002G382900, Sobic.002G383500, Sobic.002G383800, Sobic.002G384700, Sobic.002G385000, Sobic.002G385100, Sobic.002G385450,
Sobic.002G385601, Sobic.002G388400, Sobic.002G388600, Sobic.002G390200, Sobic.002G390300, Sobic.002G390800, Sobic.002G391600, Sobic.002G391900, Sobic.002G392500, Sobic.002G392800, Sobic.002G394466, Sobic.002G394600, Sobic.002G395801, Sobic.002G396000, Sobic.002G397600, Sobic.002G397900, Sobic.002G398100, Sobic.002G398600, Sobic.002G400400, Sobic.002G400500, Sobic.002G401301, Sobic.002G401700, Sobic.002G401900, Sobic.002G403200, Sobic.002G403600,
Sobic.002G404100, Sobic.002G404700, Sobic.002G405400, Sobic.002G405700, Sobic.002G406500, Sobic.002G406801, Sobic.002G407100, Sobic.002G408200, Sobic.002G408800, Sobic.002G409200, Sobic.002G409250, Sobic.002G409300, Sobic.002G409900, Sobic.002G410200, Sobic.002G411000, Sobic.002G412300, Sobic.002G412400, Sobic.002G413200, Sobic.002G413400, Sobic.002G413900, Sobic.002G414500, Sobic.002G414600, Sobic.002G416000, Sobic.002G417900, Sobic.002G418600,
Sobic.002G418900, Sobic.002G419600, Sobic.002G420800, Sobic.002G421300, Sobic.002G422100, Sobic.002G422400, Sobic.002G423000, Sobic.002G423901, Sobic.002G424900, Sobic.002G425200, Sobic.002G425900, Sobic.002G426000, Sobic.002G426501, Sobic.002G427400, Sobic.002G428301, Sobic.002G428600, Sobic.002G428800, Sobic.002G429700, Sobic.002G429900, Sobic.002G430300, Sobic.002G430601, Sobic.002G431366, Sobic.002G431700, Sobic.003G000700, Sobic.003G001650,
Sobic.003G001701, Sobic.003G001901, Sobic.003G004300, Sobic.003G005200, Sobic.003G005400, Sobic.003G006800, Sobic.003G007000, Sobic.003G007500, Sobic.003G008000, Sobic.003G009300, Sobic.003G009800, Sobic.003G010300, Sobic.003G010500, Sobic.003G010700, Sobic.003G011200, Sobic.003G011800, Sobic.003G012200, Sobic.003G012500, Sobic.003G012750, Sobic.003G016300, Sobic.003G016500, Sobic.003G017300, Sobic.003G018150, Sobic.003G018300, Sobic.003G019200,
Sobic.003G020300, Sobic.003G020400, Sobic.003G021000, Sobic.003G021300, Sobic.003G021900, Sobic.003G023100, Sobic.003G023200, Sobic.003G023500, Sobic.003G023732, Sobic.003G024000, Sobic.003G024700, Sobic.003G025200, Sobic.003G025600, Sobic.003G026400, Sobic.003G028400, Sobic.003G028800, Sobic.003G029100, Sobic.003G029400, Sobic.003G031700, Sobic.003G034250, Sobic.003G034900, Sobic.003G037500, Sobic.003G038400, Sobic.003G038600, Sobic.003G039000,
Sobic.003G039800, Sobic.003G041000, Sobic.003G043000, Sobic.003G043150, Sobic.003G044200, Sobic.003G044600, Sobic.003G045200, Sobic.003G047100, Sobic.003G047700, Sobic.003G048200, Sobic.003G049500, Sobic.003G050100, Sobic.003G050350, Sobic.003G050400, Sobic.003G051200, Sobic.003G051700, Sobic.003G051800, Sobic.003G052800, Sobic.003G053001, Sobic.003G054000, Sobic.003G054500, Sobic.003G054600, Sobic.003G056400, Sobic.003G060500, Sobic.003G061600
